# Myosin light chain kinase, smooth muscle (MYLK, UniProt Q28824)

Organism: Bos taurus
EC: 2.7.11.18

## Reactions catalysed
Myosin light chain 3 => Myosin light chain 3 + Phosphate

## Reactions it takes part in
Myosin light chain kinase, smooth muscle => Myosin light chain kinase, smooth muscle + Phosphate; catalysed by cAMP-dependent protein kinase catalytic subunit beta

## Regulation
Myosin light chain kinase, smooth muscle activates (+) Myosin regulatory light chain 2, ventricular/cardiac muscle isoform

## Function
Calcium/calmodulin-dependent myosin light chain kinase implicated in smooth muscle contraction via phosphorylation of myosin light chains (MLC). Also regulates actin-myosin interaction through a non-kinase activity. Phosphorylates PTK2B/PYK2 and myosin light-chains. Involved in the inflammatory response (e.g. apoptosis, vascular permeability, leukocyte diapedesis), cell motility and morphology, airway hyperreactivity and other activities relevant to asthma. Required for tonic airway smooth muscle contraction that is necessary for physiological and asthmatic airway resistance. Necessary for gastrointestinal motility. Implicated in the regulation of endothelial as well as vascular permeability, probably via the regulation of cytoskeletal rearrangements. In the nervous system it has been shown to control the growth initiation of astrocytic processes in culture and to participate in transmitter release at synapses formed between cultured sympathetic ganglion cells. Critical participant in signaling sequences that result in fibroblast apoptosis. Plays a role in the regulation of epithelial cell survival. Required for epithelial wound healing, especially during actomyosin ring contraction during purse-string wound closure. Mediates RhoA-dependent membrane blebbing. Triggers TRPC5 channel activity in a calcium-dependent signaling, by inducing its subcellular localization at the plasma membrane. Promotes cell migration (including tumor cells) and tumor metastasis. PTK2B/PYK2 activation by phosphorylation mediates ITGB2 activation and is thus essential to trigger neutrophil transmigration during acute lung injury (ALI). May regulate optic nerve head astrocyte migration. Probably involved in mitotic cytoskeletal regulation. Regulates tight junction probably by modulating ZO-1 exchange in the perijunctional actomyosin ring. Mediates burn-induced microvascular barrier injury; triggers endothelial contraction in the development of microvascular hyperpermeability by phosphorylating MLC. Essential for intestinal barrier dysfunction. Mediates Giardia spp.-mediated reduced epithelial barrier function during giardiasis intestinal infection via reorganization of cytoskeletal F-actin and tight junctional ZO-1. Necessary for hypotonicity-induced Ca(2+) entry and subsequent activation of volume-sensitive organic osmolyte/anion channels (VSOAC) in cervical cancer cells (By similarity).